Organism: Lotus japonicus
Source: MapMan bin assignment (MapMan store resource 543)

AMP deaminase activities (4):
lotjagi3g1v0194500, lotjagi4g1v0181600, lotjagi4g1v0353700, lotjagi6g1v0296100

IMP dehydrogenase (1):
lotjagi3g1v0440200

Synthetase (1):
lotjagi4g1v0426900

MapMan bin: Nucleotide metabolism > purines > GMP biosynthesis
Identifier: 6.1.2
Parent bin: Nucleotide metabolism > purines
Child terms with annotated genes: Nucleotide metabolism > purines > GMP biosynthesis > AMP deaminase activities (4); Nucleotide metabolism > purines > GMP biosynthesis > IMP dehydrogenase (IMPDH) (1); Nucleotide metabolism > purines > GMP biosynthesis > GMP synthetase (GMPS) (1)
